Organism: Azonexus fungiphilus. Proteins placed by automatic annotation (unreviewed entries).

Sub-pathway: FAD from FMN
Step 1 of 1: FAD synthase (EC 2.7.7.2); riboflavin kinase (EC 2.7.1.26). Genes: DFR40_1216 (A0A495WCA4)
  FMN + ATP + H(+) = FAD + diphosphate [RHEA:17237]
  riboflavin + ATP = FMN + ADP + H(+) [RHEA:14357]

Pathway: FAD biosynthesis (cofactor biosynthesis) in Azonexus fungiphilus.
